# RNA processing > pre-mRNA splicing > spliceosome assembly and disassembly > RNA helicase activities > RNA helicase (Prp22)

Organism: Vanilla planifolia
Source: MapMan bin assignment (PLAZA 5.0)

Genes assigned to this bin (1):
- HPP92_016253

Identifier: 16.2.7.1.7
Parent bin: RNA processing > pre-mRNA splicing > spliceosome assembly and disassembly > RNA helicase activities
